# Cell cycle organisation > organelle division > plastid division > plastid-nucleoid partitioning factor (YLMG1)

Organism: Zea mays
Source: MapMan bin assignment (PLAZA 5.0)

Genes assigned to this bin (1):
- LOC103632033 (YlmG homolog protein 1-2 chloroplastic)

Identifier: 13.6.1.6
Parent bin: Cell cycle organisation > organelle division > plastid division
